EMBL GEMs Arthrobacter enclensis NIO 1008: Exchange and demand reactions
Organism: Arthrobacter enclensis NIO 1008
147 reactions.

Boundary reactions, extracellular space, both ways: D-Glucose; H2O; H+; 2-Phosphoglycolate; 3 Hydroxyphenylacetic acid; 3-Oxoadipate; L-alanine-D-glutamate-meso-2,6-diaminoheptanedioate; 4-Aminobenzoate; 4-Hydroxybenzoate; L-Alanine; Chloride; L-Arabinose; L Arabinitol; 4-Aminobutanoate; Acetoacetate; Acetaldehyde; Choline; N-Acetylneuraminate; Phosphate; Acetyl-cystine-bimane; Ammonium; 2-Oxoglutarate; L-Malate; D-Alanyl-D-alanine; L-Asparagine; D-Alanine; L-Glutamine; Glycine; L-Serine; L-Threonine; L-Arginine; Allantoin; Cys-Gly; Maltose; Amylose (n=300 repeat units, alpha-1,4-glc); N-Acetyl-D-glucosamine(anhydrous)N-Acetylmuramic acid; D Arabinose; Fe3+; L-Lysine; Ornithine; L-Aspartate; Potassium; L-Proline; Beta-Alanine; Cellobiose; Methanol; Alpha Methyl D glucoside; Beta Methylglucoside; Bimane; Butyrate (n-C4:0); Benzoate; Calcium; Citrate; Magnesium; Mn2+; Co2+; Zinc; Succinate; CO2; L-Carnitine; Cytosine; Cu2+; O2; L-Glutamate; Cytidine; Decanoate (n-C10:0); 2-Dehydro-3-deoxy-D-gluconate; Dihydroxyacetone; D-Serine; Deoxyuridine; Octadecenoate (n-C18:1); Tetradecanoate (n-C14:0); Ethanolamine; Fe2+; Folate; D-Fructose; Fumarate; Reduced glutathione; D-Gluconate; D Gluconate; D-Glucarate; Glycerol 3-phosphate; D-Glyceraldehyde; Glycine betaine; Glycolate; Glycogen (n=1500 repeat units) (glc alpha 1,4/6 glc); Glycerol; Guanine; Hydrogen sulfide; Protoheme; L-Histidine; 4-Hydroxyphenylacetate; Hypoxanthine; Taurine; Isocitrate; Myo-Inositol; Alpha L Arabinan; Lactose; L-Lactate; Two linked disacharide pentapeptide murein units (uncrosslinked, middle of chain); Two disacharide linked murein units, pentapeptide crosslinked tetrapeptide (A2pm->D-ala) (middle of chain); Two disacharide linked murein units, pentapeptide corsslinked tripeptide (A2pm->A2pm) (middle of chain); Three linked disacharide pentapeptide murein units (uncrosslinked, middle of chain); Three disacharide linked murein units (pentapeptide crosslinked tetrapeptide (A2pm->D-ala) tetrapeptide corsslinked tetrapeptide (A2pm->D-ala)) (middle of chain); Melibiose; S-Methyl-L-methionine; D-Mannitol; Undecaprenyl-diphospho-N-acetylmuramoyl-(N-acetylglucosamine)-L-ala-D-glu-meso-2,6-diaminopimeloyl-D-ala-D-ala; Undecaprenyl diphosphate; Methanesulfonate; NMN; Nitrite; UMP; N Ribosylnicotinamide C11H15N2O5; Nitrate; Nitric oxide; Oxaloacetate; Undecaprenyl diphosphate galactose-rhamnose-mannose-abequose-acetyl; Octanoate (n-C8:0); Orotate; Phenylacetic acid; Phthiocerol dimycocerosate A (Mtb); (R)-Pantothenate; Propionate (n-C3:0); L-Prolinylglycine; Putrescine; Sulfate; Urate; Raffinose; Spermidine; Urea; L-Rhamnose; Salmochelin-S4-Fe-III; Salmochelin-S4; D-Sorbitol; Shikimate; Sulfur; Tetradecenoate (n-C14:1); Uracil; Xanthine; Xylan (12 backbone units, 3 glcur side chain); Xylan (4 backbone units, 1 glcur side chain); Xylan (8 backbone units, 2 glcur side chain); D-Xylose; L-Xylulose.

Boundary reactions, cytosol, leaves the system: 4-Hydroxy-benzyl alcohol; Siroheme.